TRNA-queuosine biosynthesis in Aeromonas diversa CDC 2478-85

Class: tRNA modification. Proteins placed by automatic annotation (unreviewed entries).

Member: preQ1 synthase (EC 1.7.1.13). Genes: queF (G114_04916, N9VP08)
  7-aminomethyl-7-carbaguanine + 2 NADP(+) = 7-cyano-7-carbaguanine + 2 NADPH + 3 H(+) [RHEA:13409]
Member: tRNA-guanosine(34) preQ1 transglycosylase (EC 2.4.2.29). Genes: tgt (G114_12714, N9VJC1)
  7-aminomethyl-7-carbaguanine + guanosine(34) in tRNA = 7-aminomethyl-7-carbaguanosine(34) in tRNA + guanine [RHEA:24104]
Member: S-adenosylmethionine:tRNA ribosyltransferase-isomerase (EC 2.4.99.17). Genes: queA (G114_12719, N9V890)
  7-aminomethyl-7-carbaguanosine(34) in tRNA + S-adenosyl-L-methionine = epoxyqueuosine(34) in tRNA + adenine + L-methionine + 2 H(+) [RHEA:32155]
Member: epoxyqueuosine reductase (EC 1.17.99.6). Genes: queG (G114_00575, N9VQR6)
  epoxyqueuosine(34) in tRNA + AH2 = queuosine(34) in tRNA + A + H2O [RHEA:32159]
